A KEGG organism pathway
Organism: Mycobacterium lacus (Prokaryotes > Bacteria > Actinomycetota > Mycobacterium)
Projected from a reference pathway through KEGG orthologs, so not all of it need apply to this organism.

[Reactions]
  5'-Deoxy-5-fluorocytidine => Doxifluridine (JP19/INN). 5'-Deoxy-5-fluorocytidine + H2O <=> 5'-Deoxy-5-fluorouridine + Ammonia (R08221, EC 3.5.4.5). Catalysed by cytidine deaminase: cdd (MLAC_32870).
  Doxifluridine (JP19/INN) => Fluorouracil (JP19/USP/INN). 5'-Deoxy-5-fluorouridine + Orthophosphate <=> 5-FU + 5-Deoxyribose-1-phosphate (R08222, EC 2.4.2.4). Catalysed by thymidine phosphorylase: deoA (MLAC_32860).
  5-Fluorodeoxyuridine diphosphate => 5-Fluorodeoxyuridine triphosphate. ATP + 5-Fluorodeoxyuridine diphosphate <=> ADP + 5-Fluorodeoxyuridine triphosphate (R11895, EC 2.7.4.6). Catalysed by nucleoside-diphosphate kinase: MLAC_25280.
  5-Fluorodeoxyuridine triphosphate => 5-Fluorodeoxyuridine monophosphate. 5-Fluorodeoxyuridine triphosphate + H2O <=> 5-Fluorodeoxyuridine monophosphate + Diphosphate (R11896, EC 3.6.1.23). Catalysed by dUTP diphosphatase: dut (MLAC_26270).
  5-Fluorouridine diphosphate => 5-Fluorouridine triphosphate. ATP + 5-Fluorouridine diphosphate <=> ADP + 5-Fluorouridine triphosphate (R11894, EC 2.7.4.6). Catalysed by nucleoside-diphosphate kinase: MLAC_25280.
  Fluorouracil (JP19/USP/INN) <=> Floxuridine (USP/INN). 5-FU + 2-Deoxy-D-ribose 1-phosphate <=> 5-Fluorodeoxyuridine + Orthophosphate (R08230, EC 2.4.2.4). Catalysed by thymidine phosphorylase: deoA.
  6-Methylmercaptopurine => 6-Methylthiopurine 5'-monophosphate ribonucleotide. 6-Methylmercaptopurine + 5-Phospho-alpha-D-ribose 1-diphosphate <=> 6-Methylthiopurine 5'-monophosphate ribonucleotide + Diphosphate (R08238, EC 2.4.2.8). Catalysed by hypoxanthine phosphoribosyltransferase: hpt (MLAC_46730).
  Mercaptopurine (INN) => 6-Thioinosine-5'-monophosphate. 6-Mercaptopurine + 5-Phospho-alpha-D-ribose 1-diphosphate <=> 6-Thioinosine-5'-monophosphate + Diphosphate (R08237, EC 2.4.2.8). Catalysed by hypoxanthine phosphoribosyltransferase: hpt.
  6-Thioinosine-5'-monophosphate => 6-Thioxanthine 5'-monophosphate. 6-Thioinosine-5'-monophosphate + NAD+ + H2O <=> 6-Thioxanthine 5'-monophosphate + NADH + H+ (R08240, EC 1.1.1.205). Catalysed by IMP dehydrogenase: guaB3 (MLAC_33590), guaB (MLAC_33600).
  6-Thioxanthine 5'-monophosphate => 6-Thioguanosine monophosphate. 6-Thioxanthine 5'-monophosphate + ATP + L-Glutamine + H2O <=> 6-Thioguanosine monophosphate + AMP + Diphosphate + L-Glutamate (R08244, EC 6.3.5.2). Catalysed by GMP synthase (glutamine-hydrolysing): MLAC_33470.
  6-Mercaptopurine ribonucleoside triphosphate => 6-Thioinosine-5'-monophosphate. 6-Mercaptopurine ribonucleoside triphosphate + H2O <=> 6-Thioinosine-5'-monophosphate + Diphosphate (R08243, EC 3.6.1.66). Catalysed by XTP/dITP diphosphohydrolase: MLAC_10090.
  Tioguanine (INN) => 6-Thioguanosine monophosphate. Thioguanine + 5-Phospho-alpha-D-ribose 1-diphosphate <=> 6-Thioguanosine monophosphate + Diphosphate (R08245, EC 2.4.2.8). Catalysed by hypoxanthine phosphoribosyltransferase: hpt.
  Isoniazid (JP19/USP/INN) => N-Acetylisoniazid. Acetyl-CoA + Isoniazid <=> CoA + N-Acetylisoniazid (R08248, EC 2.3.1.5). Catalysed by arylamine N-acetyltransferase: nat (MLAC_47380).
  Acetylhydrazine => N,N'-Diacetylhydrazine. Acetyl-CoA + Acetylhydrazine <=> CoA + N,N'-Diacetylhydrazine (R08250, EC 2.3.1.5). Catalysed by arylamine N-acetyltransferase: nat.
  Hydrazine => Acetylhydrazine. Acetyl-CoA + Hydrazine <=> CoA + Acetylhydrazine (R11902, EC 2.3.1.5). Catalysed by arylamine N-acetyltransferase: nat.
  Isoniazid (JP19/USP/INN) => Isonicotinoyl radical. Isoniazid + Hydrogen peroxide <=> Isonicotinoyl radical + Diimine + 2 H2O (R11906, EC 1.11.1.21). Catalysed by catalase-peroxidase: katG2 (MLAC_19670).

[Compounds on the reference map, across all species]
NAD+; NADP+; R-S-Glutathione; 6-Mercaptopurine; 5-Fluorodeoxyuridine monophosphate; 6-Thioinosine-5'-monophosphate; Hydrazine; Fluoroacetate; Azathioprine; Isoniazid; Isonicotinic acid; Acetylhydrazine; N-Acetylisoniazid; Thioguanine; 5-FU; SN-38; SN38 glucuronide; 5-Fluorodeoxyuridine; Capecitabine; Tegafur; 5'-Deoxy-5-fluorouridine; Carmofur; APC; NPC; 6-Thiourate; 6-Methylmercaptopurine; 6-Methylthiopurine 5'-monophosphate ribonucleotide; 6-Mercaptopurine ribonucleoside 5'-diphosphate; 6-Mercaptopurine ribonucleoside triphosphate; 6-Thioxanthine 5'-monophosphate; 6-Thioguanosine monophosphate; 6-Methylthioguanosine monophosphate; 1-Methyl-4-nitroimidazole; N,N'-Diacetylhydrazine; Isonicotinylglycine; Isoniazid pyruvate; Isoniazid alpha-ketoglutaric acid; 5,6-Dihydro-5-fluorouracil; alpha-Fluoro-beta-ureidopropionic acid; alpha-Fluoro-beta-alanine; 5-Fluorouridine; 5-Fluorouridine monophosphate; 5'-Deoxy-5-fluorocytidine; Irinotecan; 5-Fluorouridine diphosphate; 5-Fluorouridine triphosphate; 5-Fluorodeoxyuridine diphosphate; 5-Fluorodeoxyuridine triphosphate; Isonicotinoyl radical; Hepatotoxins; Isonicotinoyl-NAD adduct; Isonicotinoyl-NADP adduct

Name of this pathway: Drug metabolism - other enzymes - Mycobacterium lacus
KEGG pathway mlj00983
Class: Metabolism > Xenobiotics biodegradation and metabolism
